Tetrahydrofolate biosynthesis in Acanthosepion pharaonis

Class: Cofactor biosynthesis. Proteins placed by automatic annotation (unreviewed entries).

Sub-pathway: 5,6,7,8-tetrahydrofolate from 7,8-dihydrofolate
Step 1 of 1: dihydrofolate reductase (EC 1.5.1.3). Genes: SPHA_12117 (A0A812B829), SPHA_12064 (A0A812B8J2)
  (6S)-5,6,7,8-tetrahydrofolate + NADP(+) = 7,8-dihydrofolate + NADPH + H(+) [RHEA:15009]
